L-lysine biosynthesis via DAP pathway in Pseudonocardia bannensis

Class: Amino-acid biosynthesis. Proteins placed by automatic annotation (unreviewed entries).

Sub-pathway: (S)-tetrahydrodipicolinate from L-aspartate
Step 1 of 4: aspartate kinase (EC 2.7.2.4). Genes: HF519_03355 (A0A848DDG1), HF519_05840 (A0A848DEZ8), HF519_27820 (A0A848DS04)
  L-aspartate + ATP = 4-phospho-L-aspartate + ADP [RHEA:23776]
Step 2 of 4: aspartate-semialdehyde dehydrogenase (EC 1.2.1.11). Genes: asd (HF519_03360, A0A848DDH9)
  L-aspartate 4-semialdehyde + phosphate + NADP(+) = 4-phospho-L-aspartate + NADPH + H(+) [RHEA:24284]
Step 3 of 4: 4-hydroxy-tetrahydrodipicolinate synthase (EC 4.3.3.7). Genes: dapA (HF519_07740, A0A848DFZ5), dapA (HF519_18615, A0A848DLZ1)
  L-aspartate 4-semialdehyde + pyruvate = (2S,4S)-4-hydroxy-2,3,4,5-tetrahydrodipicolinate + H2O + H(+) [RHEA:34171]

Sub-pathway: LL-2,6-diaminopimelate from (S)-tetrahydrodipicolinate (succinylase route)
Step 1 of 3: 2,3,4,5-tetrahydropyridine-2,6-dicarboxylate N-succinyltransferase (EC 2.3.1.117). Genes: dapD (HF519_08340, A0A848DGD2)
  (S)-2,3,4,5-tetrahydrodipicolinate + succinyl-CoA + H2O = (S)-2-succinylamino-6-oxoheptanedioate + CoA [RHEA:17325]

Sub-pathway: DL-2,6-diaminopimelate from LL-2,6-diaminopimelate
Step 1 of 1: diaminopimelate epimerase (EC 5.1.1.7). Genes: dapF (HF519_08365, A0A848DG36)
  (2S,6S)-2,6-diaminopimelate = meso-2,6-diaminopimelate [RHEA:15393]

Sub-pathway: L-lysine from DL-2,6-diaminopimelate
Step 1 of 1: diaminopimelate decarboxylase (EC 4.1.1.20). Genes: lysA (HF519_11200, A0A848DHV7)
  meso-2,6-diaminopimelate + H(+) = L-lysine + CO2 [RHEA:15101]
